S-methyl-5-thio-α-D-ribose 1-phosphate degradation I

Organism: Phyllostachys edulis
Source: MosobambooCyc enzyme list, placed on PMN pathways by enzyme name (computationally predicted pathway/genome database)

Reactions in order:
1. S-methyl-5-thio-α-D-ribose 1-phosphate => 5-(methylsulfanyl)-ribulose 1-phosphate (EC 5.3.1.23; 5.3.1.23-RXN)
   enzyme: 5-methylthioribose-1-phosphate isomerase, encoded by PH02Gene30325, PH02Gene46228
2. 5-(methylsulfanyl)-ribulose 1-phosphate => 5-(methylsulfanyl)-2,3-dioxopentyl 1-phosphate + H2O (EC 4.2.1.109; R145-RXN)
   enzyme: methylthioribulose-1-phosphate dehydratase, encoded by PH02Gene12675, PH02Gene33707, PH02Gene27569, PH02Gene18017, PH02Gene35440
3. 5-(methylsulfanyl)-2,3-dioxopentyl 1-phosphate => H+ + 2-hydroxy-5-(methylsulfanyl)-3-oxopent-1-enyl 1-phosphate (EC 5.3.2.5; R82-RXN)
   no enzyme is linked to this step in the database
4. 2-hydroxy-5-(methylsulfanyl)-3-oxopent-1-enyl 1-phosphate + H2O => 1,2-dihydroxy-5-(methylsulfanyl)pent-1-en-3-one + phosphate (EC 3.1.3.87; R83-RXN)
   no enzyme is linked to this step in the database
5. 1,2-dihydroxy-5-(methylsulfanyl)pent-1-en-3-one + dioxygen => H+ + 4-(methylsulfanyl)-2-oxobutanoate + formate (EC 1.13.11.54; R147-RXN)
   enzyme: 1,2-dihydroxy-5-(methylthio)pent-1-en-3-one:oxygen oxidoreductase (formate-forming), encoded by PH02Gene03551, PH02Gene19829, PH02Gene28925, PH02Gene37242, PH02Gene09167, PH02Gene16947, PH02Gene16949, PH02Gene16950, PH02Gene23027, PH02Gene23028, PH02Gene27756, PH02Gene47112
6. 2-oxoglutaramate + L-methionine <=> L-glutamine + 4-(methylsulfanyl)-2-oxobutanoate (EC 2.6.1; RXN-15650)
   enzyme: 2-oxo-4-methylthiobutanoate-glutamine aminotransferase, encoded by PH02Gene21656, PH02Gene22071, PH02Gene19247, PH02Gene30448
7. 2-oxoglutaramate + H2O => 2-oxoglutarate + ammonium (EC 3.5.1.3, 3.5.1.111; RXN-13072)
   enzyme: 2-oxoglutaramate amidase, encoded by PH02Gene23046, PH02Gene27890

Genes (25): PH02Gene30325, PH02Gene46228, PH02Gene12675, PH02Gene33707, PH02Gene27569, PH02Gene18017, PH02Gene35440, PH02Gene03551, PH02Gene19829, PH02Gene28925, PH02Gene37242, PH02Gene09167, PH02Gene16947, PH02Gene16949, PH02Gene16950, PH02Gene23027, PH02Gene23028, PH02Gene27756, PH02Gene47112, PH02Gene21656, PH02Gene22071, PH02Gene19247, PH02Gene30448, PH02Gene23046, PH02Gene27890

Identifier: PWY-4361
Pathway class: S-methyl-5-thio-α-D-ribose 1-phosphate Degradation
Part of: L-methionine salvage cycle II (plants)
Linked pathways: S-methyl-5-thio-α-D-ribose 1-phosphate -> S-methyl-5'-thioadenosine degradation II; L-methionine -> S-adenosyl-L-methionine biosynthesis

Summary (from the reference record of this pathway):
General Background Polyamines, organic molecules with multiple amino groups, are critical for proper regulation of the cell cycle, and are synthesized in large amounts in rapidly growing cells. During polyamine synthesis L-methionine is consumed through the utilization of S-adenosyl-L-methionine (SAM), in a reaction that releases S-methyl-5'-thioadenosine (MTA) (see the pathway spermidine biosynthesis I for an example). MTA is a strong inhibitor of polyamine biosynthesis and transmethylation reactions, and its concentration is tightly regulated. This control is achieved through the methionine salvage I (bacteria and plants) pathway, where MTA is recycled through a series of reactions that convert its 5-methylthio-D-ribose moiety to L-methionine. About This Pathway The methionine salvage pathway is found in a wide variety of organisms, including bacteria, protozoa, plants and mammals. It has been partially characterized for a number of organisms, including rat [PMID 7852397, 7068632, 7007366], plants, yeast [PMID 3906034], bacteria and protozal parasites [PMID 8585735, 11443076]. The best characterized pathway is from the Gram-negative bacterium Klebsiella pneumoniae [PMID 8694776, 11371200, 9880484, 7852397, 8227039]. However, the initial steps of the methionine salvage pathway, between S-methyl-5'-thioadenosine (MTA) and 5-methylthioribulose-1-phosphate (MTRP), are different between microorganisms (such as the bacteria Klebsiella pneumoniae [PMID 8694776] and Bacillus subtilis [PMID 12022921]), protozoa (such as Giardia intestinalis and Plasmodium falciparum [PMID 2854458]) and mammalian cells. This pathway shows the methionine salvage pathway utilized by most bacteria. In all cases, MTRP is subsequently recycled to L-methionine by the same route. This metabolic differences in the first step of the pathway are being exploited for developing new drugs targeted against pathogenic microorganisms that utilize the MTA nucleosidase-MTR kinase pathway [PMID 2854458, 2153115, 1929327]. MTRP is coverted to 5-(methylthio)-2,3-dioxopentyl phosphate by the extraction of a water molecule, and the later is converted to 1,2-dihydroxy-5-(methylthio)pent-1-en-3-one by the enzyme 2,3-diketo-5-methylthiopentyl-1-phosphate enolase, which at least in some strains, such as Bacillus subtilis, is a member of the RubisCO protein family [PMID 17352497]. 1,2-dihydroxy-5-(methylthio)pent-1-en-3-one can be oxidized to 2-oxo-4-methylthiobutanoate (KMTB) non-enzymatically in the presence of air [PMID 7852397]. However, in the cell this reaction is catalyzed by the enzyme acireductone dioxygenase [Ni(II)-requiring] [PMID 11371200, 9880484]. It is yet unknown whether the non-enzymatic reaction occurs in vivo [PMID 7852397]. 1,2-dihydroxy-5-(methylthio)pent-1-en-3-one can also be oxidized to formate and 3-S-methylmercaptopropionate, which is a shunt of the methionine salvage pathway (see methylthiopropionate biosynthesis) [PMID 11371200, 9880484, 7852397]. Interestingly, the two reactions are catalyzed by enzymes that share a common polypeptide sequence and differ only in the metal ion present. The Fe-ARD enzyme catalyzes the conversion to 2-oxo-4-methylthiobutanoate, while the Ni-ARD enzyme produces 3-S-methylmercaptopropionate [PMID 12022880]. The purpose of this off-pathway reaction is yet unknown; it may, however, provide a mechanism for regulating L-methionine levels in vivo [PMID 11371200]. This Pathway in Plants: In plants, this methionine recycling pathway is known as the MTA or Yang Cycle. While studying the production of ethylene in apple fruit tissue, Baur and Yang noted that, although methionine was in quantities sufficient for the production of ethylene only for a few hours, ethylene was being produced for months. Since no volatile sulfur was detected, it was postulated that it was recycled to replenish the methionine pool. It was later shown that the methylthio group of MTA was recycled to methionine via 5'-methylthioribose (MTR) and 5'-methylthioribose-1-phosphate (MTR-1-P). It was initially thought that this methylthio group was transferred to a four carbon acceptor molecule such as homoserine to regenerate methionine. Later studies however showed that in plants, like in yeast cells, rat liver and bacterial extracts, the ribose moiety of MTA was also incorporated into the 2-aminobutyrate moiety of methionine. In animals, MTA is also recycled to methionine but not through the production of MTR. Instead, MTA is phosphorolytically cleaved by MTA phosphorylase (EC 2.4.2.28) to yield MTR-1-P. Although the participation of α-keto-γ-methylthiobutyric acid (KMB) as an intermediate in the Yang Cycle has been demonstrated in avocado extracts, little is known of the exact nature of the intermediates involved in the rest of the cycle. Key Notes on the plant Enzymes: Few enzymes have been characterized in plants for this pathway, and even fewer have been characterized with nucleic and/or protein sequences. The section of the pathway from SAM to MTR is fairly well characterized with enzymes purified from several species: methionine-adenosyltransferases (SAM), ACC synthases, MTA nucleosidases and MTR kinases. The latter part of the pathway, leading to the formation of KMB, has proven elusive. The conversion of KMB to methionine appears to occur rapidly as KMB does not seem to accumulate in plants. Recently, an enzyme from rice catalyzing the Fe2+-acireductone dioxygenase step (EC 1.13.11.54) has been isolated. This enzyme appears to have a preference for Fe2+ rather than Ni2+ suggesting the enzyme might be involved mostly in the methionine salvage I (bacteria and plants) rather than the shunt pathway producing the cytotoxic compound 3-S-methylthiopropionate (methylthiopropionate biosynthesis) [PMID 16297065]. Review: [PMID 19946895]
